Organism: Rattus norvegicus (translated from human by orthology)
Evidence: text mining, prediction, high-throughput screens or automatic expansion of pathway diagrams; not curated as such by hand

Text-mined or predicted regulation:
Transcription factors without a cited paper, each regulates transcription of [this gene product]: A0A8I5ZMQ8, Spi1, Tfap2c [PAZAR, DoRothEA confidence D]; Clock, E2f6, Epas1, Hbp1, Maz, Mbd1, Rfx1 [ReMap, DoRothEA confidence D]; Egr1, Ets1 [PAZAR, ReMap, DoRothEA confidence B]; Fos [HOCOMOCO, PAZAR, DoRothEA confidence C]; Gata2 [ENCODE-proximal, HOCOMOCO, PAZAR, DoRothEA confidence C]

Target: Tmem91
Identifier: A0A8I6GKN9